IMP biosynthesis via salvage pathway in Microbacterium terrae

Class: Purine metabolism. Proteins placed by automatic annotation (unreviewed entries).

Sub-pathway: IMP from hypoxanthine
Step 1 of 1: hypoxanthine phosphoribosyltransferase (EC 2.4.2.8). Genes: hpt (RS81_01091, A0A0M2HET9)
  IMP + diphosphate = hypoxanthine + 5-phospho-alpha-D-ribose 1-diphosphate [RHEA:17973]
  GMP + diphosphate = guanine + 5-phospho-alpha-D-ribose 1-diphosphate [RHEA:25424]
